L-isoleucine biosynthesis in Rhizobacter gummiphilus

Class: Amino-acid biosynthesis. Proteins placed by automatic annotation (unreviewed entries).

Sub-pathway: 2-oxobutanoate from L-threonine
Step 1 of 1: threonine ammonia-lyase (EC 4.3.1.19). Genes: ilvA (A4W93_05665, A0A1W6L5N3)
  L-threonine = 2-oxobutanoate + NH4(+) [RHEA:22108]

Sub-pathway: L-isoleucine from 2-oxobutanoate
Step 1 of 4: acetolactate synthase (EC 2.2.1.6). Genes: A4W93_10765 (A0A1W6L7Y7), A4W93_10760 (A0A1W6LHS1)
  2 pyruvate + H(+) = (2S)-2-acetolactate + CO2 [RHEA:25249]
Step 2 of 4: ketol-acid reductoisomerase (NADP(+)) (EC 1.1.1.86); ketol-acid reductoisomerase [NAD(P)(+)] (EC 1.1.1.383). Genes: ilvC (A4W93_10770, A0A1W6L817)
  (2R)-2,3-dihydroxy-3-methylbutanoate + NADP(+) = (2S)-2-acetolactate + NADPH + H(+) [RHEA:22068]
  (2R,3R)-2,3-dihydroxy-3-methylpentanoate + NADP(+) = (S)-2-ethyl-2-hydroxy-3-oxobutanoate + NADPH + H(+) [RHEA:13493]
Step 3 of 4: dihydroxy-acid dehydratase (EC 4.2.1.9). Genes: ilvD (A4W93_12335, A0A1W6L8X8), ilvD (A4W93_15665, A0A1W6LAF7)
  (2R,3R)-2,3-dihydroxy-3-methylpentanoate = (S)-3-methyl-2-oxopentanoate + H2O [RHEA:27694]
  (2R)-2,3-dihydroxy-3-methylbutanoate = 3-methyl-2-oxobutanoate + H2O [RHEA:24809]
Step 4 of 4: branched-chain-amino-acid transaminase (EC 2.6.1.42). Genes: ilvE (A4W93_28260, A0A1W6LGW2)
  L-valine + 2-oxoglutarate = 3-methyl-2-oxobutanoate + L-glutamate [RHEA:24813]
  L-leucine + 2-oxoglutarate = 4-methyl-2-oxopentanoate + L-glutamate [RHEA:18321]
  L-isoleucine + 2-oxoglutarate = (S)-3-methyl-2-oxopentanoate + L-glutamate [RHEA:24801]
